Sterol Biosynthesis in Myroides injenensis M09 0166
Subsystem of EMBL GEMs Myroides injenensis M09 0166, a genome-scale metabolic model of Myroides injenensis M09 0166. It holds 3 reactions and 1 gene.
The model file names no subsystems; reactions are grouped by the subsystem or pathway that their identifiers have in BiGG, VMH, KEGG or MetaCyc, so a group may be only a fragment of its pathway.

1. Mevalonate kinase  utp, EC 2.7.1.36
   UTP + R Mevalonate => H+ + UDP + R 5 Phosphomevalonate  (cytosol)

2. Phosphomevalonate kinase, EC 2.7.4.2
   ATP + R 5 Phosphomevalonate => ADP + R 5 Diphosphomevalonate  (cytosol)

3. Diphosphomevalonate decarboxylase, EC 4.1.1.33
   ATP + R 5 Diphosphomevalonate => ADP + CO2 + Isopentenyl diphosphate + Phosphate  (cytosol)
   Genes: WP_010255869.1